Peptidoglycan recycling in Acidiferrobacter thiooxydans

Class: Cell wall biogenesis. Proteins placed by automatic annotation (unreviewed entries).

Member: anhydro-N-acetylmuramic acid kinase (EC 2.7.1.170). Genes: anmK (C4900_02625, A0A1C2FZC9)
  1,6-anhydro-N-acetyl-beta-muramate + ATP + H2O = N-acetyl-D-muramate 6-phosphate + ADP + H(+) [RHEA:24952]
Member: UDP-N-acetylmuramate L-alanyl-gamma-D-glutamyl-meso-2,6-diaminoheptanedioate ligase (EC 6.3.2.45). Genes: mpl (C4900_15155, A0A1C2FZC6)
  UDP-N-acetyl-alpha-D-muramate + L-alanyl-gamma-D-glutamyl-meso-2,6-diaminopimelate + ATP = UDP-N-acetyl-alpha-D-muramoyl-L-alanyl-gamma-D-glutamyl-meso-2,6-diaminopimelate + ADP + phosphate + H(+) [RHEA:29563]
Other members. Genes: nagZ (C4900_10275, A0A1C2G2U2)
